S-adenosyl-L-methionine biosynthesis in Rhodovulum kholense

Class: Amino-acid biosynthesis. Proteins placed by automatic annotation (unreviewed entries).

Sub-pathway: S-adenosyl-L-methionine from L-methionine
Step 1 of 1: methionine adenosyltransferase (EC 2.5.1.6). Genes: metK (C8N38_10232, A0A8E3ARN7), metK (C8N38_102248, A0A8E3AS95)
  L-methionine + ATP + H2O = S-adenosyl-L-methionine + phosphate + diphosphate [RHEA:21080]
